Organism: Lutibacter oceani. Proteins placed by automatic annotation (unreviewed entries).

Sub-pathway: XMP from IMP
Step 1 of 1: IMP dehydrogenase (EC 1.1.1.205). Genes: guaB (BX611_1136, A0A3D9RV28)
  IMP + NAD(+) + H2O = XMP + NADH + H(+) [RHEA:11708]

Pathway: XMP biosynthesis via de novo pathway (purine metabolism) in Lutibacter oceani.
